Trehalose biosynthesis in Brevibacterium ravenspurgense

Class: Glycan biosynthesis. Proteins placed by automatic annotation (unreviewed entries).

Member: trehalose-phosphatase (EC 3.1.3.12). Genes: otsB (Bravens_00847, A0A150HA40)
  alpha,alpha-trehalose 6-phosphate + H2O = alpha,alpha-trehalose + phosphate [RHEA:23420]
